Novobiocin biosynthesis - Natrinema zhouii
KEGG pathway nay00401
Organism: Natrinema zhouii (Prokaryotes > Archaea > Methanobacteriota > Natrinema)
Genes are placed on KEGG's reference pathway by orthology. The organism may not use every step.
Class: Metabolism > Biosynthesis of other secondary metabolites

Reactions
- L-Tyrosine <=> 3-(4-Hydroxyphenyl)pyruvate. L-Tyrosine + 2-Oxoglutarate <=> 3-(4-Hydroxyphenyl)pyruvate + L-Glutamate (R00734, EC 2.6.1.1, 2.6.1.9). Catalysed by aspartate aminotransferase: HYG81_17220, HYG81_02405, HYG81_03205; histidinol-phosphate aminotransferase: hisC (HYG81_00880).
- Prephenate => 3-(4-Hydroxyphenyl)pyruvate. Prephenate + NAD+ <=> 3-(4-Hydroxyphenyl)pyruvate + CO2 + NADH + H+ (R01728, EC 1.3.1.12). Catalysed by prephenate dehydrogenase: HYG81_17365.
